5-deoxystrigol biosynthesis

Organism: Chlamydomonas reinhardtii
Source: ChlamyCyc 9.0 (computationally predicted pathway/genome database)

Reactions in order:
1. β-carotene <=> 9-cis-β-carotene (EC 5.2.1.14; RXN-13641)
   enzyme: β-carotene isomerase, encoded by Cre16.g661150, Cre10.g426350; evidence: computational
2. 9-cis-β-carotene + oxygen => 9-cis-10'-apo-β-carotenal + β-ionone (EC 1.13.11.68; RXN-13642)
   no enzyme is linked to this step in the database
3. 9-cis-10'-apo-β-carotenal + 2 oxygen => carlactone + (2E,4E,6E)-7-hydroxy-4-methylhepta-2,4,6-trienal (EC 1.13.11.69; RXN-13643)
   enzyme: 9-cis-10'-apo-β-carotenal cleavage dioxygenase, encoded by Cre08.g365851, Cre02.g073900, Cre02.g073950; evidence: computational
4. carlactone + oxygen + an oxidized unknown electron carrier => carlactone carboxylate + a reduced unknown electron carrier + H+ (RXN-13644)
   no enzyme is linked to this step in the database
5. carlactone carboxylate + an oxidized unknown electron carrier + H+ => (+)-5-deoxystrigol + a reduced unknown electron carrier (RXN-13645)
   no enzyme is linked to this step in the database

Genes (5): Cre16.g661150, Cre10.g426350, Cre08.g365851, Cre02.g073900, Cre02.g073950

Identifier: PWY-7101
Pathway class: Plant Hormone Biosynthesis
Linked pathways: β-carotene -> β-carotene biosynthesis
Evidence: computational

Summary:
Supporting evidence for this pathway in Chlamydomonas reinhardtii: Enzyme(s) that catalyzes one or more of the key reactions in this pathway were predicted in Chlamydomonas reinhardtii. However, there is some evidence in the literature that this pathway is specialized to species that do not include Chlamydomonas reinhardtii.

Summary from MetaCyc:

General Background

Strigolactones are plant hormones that stimulate the branching and growth of symbiotic arbuscular mycorrhizal fungi, but inhibit plant shoot branching. They promote the probability of establishment of a symbiotic association between the plant and the fungi.

The first strigolactone ((+)-strigol) was described from Gossypium hirsutum (cotton) infected by the root parasitic weeds Striga (witchweed) (hence the name). It has been shown that the seeds of the parasites germinated only if they were exposed to stimulant molecules present in the root exudate of the host. Although the nature of strigol was not understood at the time, it was observed that it was active at hormonal levels [PMID 17780042].

Discovery of additional strigolactones from other plants followed, such as sorgolactone from Sorghum bicolor, alectrol from Vigna unguiculata and (+)-orobanchol from Trifolium pratense (red clover).

The real purpose of strigolactones, which was understood 40 years after the discovery of strigol, is to promote the formation of symbiotic associations known as arbuscular mycorrhiza, which consist of close interaction between the plants roots and Glomeromycota fungi [PMID 15944706, 16574693]. Arbuscular mycorrhiza, which are found in more than 80% of higher plant species, are one of the most ancient symbioses of land plants. The fungi acquire and deliver nutrients to the plants, which in return provide the fungi with carbohydrates produced by photosynthesis [PMID 15944687].

The lactones induce extensive hyphal branching in germinating spores of the fungi, which increases the chance of contact with the root and subsequently infecting it. The branching phenomenon has been known for more than 30 years before the identity of the chemical signal that promotes it has been traced to strigolactone.

Since strigolactones are very labile and active at concentrations as low as picomolar, they are active only in close proximity to potential host roots, ensuring successful interaction between the fungi and the roots.

About This Pathway

Although the involvement of several dioxygenases in the pathway has been found earlier, full understanding of the earlier steps of the pathway leading to strigolactones biosynthesis was obtained only in 2012 [PMID 22422982]. The first committed step is catalyzed by a β-carotene isomerase, which converts the all-trans version of β-carotene to 9-cis-β-carotene. A dioxygenase, encoded by the AT2G44990 gene, cleaves this molecule between the 10' and 9' positions, producing 9-cis-10'-apo-β-carotenal (and releasing β-ionone). The key enzyme of the pathway, encoded by the AT4G32810 gene, catalyzes a complex reaction that involves the incorporation of two oxygen molecules and complete rearrangement, resulting in carlactone, a precursor of strigolactones that already contains some of the important structural features [PMID 22422982]. 

While the later steps of the pathway are not known yet, it has been proposed that only two additional steps may be necessary to obtain the synthesis of (+)-5-deoxystrigol [PMID 22422982].
